RNA degradation - Cyanothece sp. PCC 7425
KEGG pathway cyn03018
Organism: Cyanothece sp. PCC 7425 (Prokaryotes > Bacteria > Cyanobacteriota > Cyanothece)
Genes are placed on KEGG's reference pathway by orthology. The organism may not use every step.
Class: Genetic Information Processing > Folding, sorting and degradation

Genes:
* Cyan7425_3404: ribonuclease, Rne/Rng family [K08300; EC 3.1.26.12]
* Cyan7425_3486: Phosphopyruvate hydratase [K01689; EC 4.2.1.11]
* Cyan7425_4265: Polyribonucleotide nucleotidyltransferase [K00962; EC 2.7.7.8]
* Cyan7425_2599: ribonuclease II [K12573; EC 3.1.13.1]
* Cyan7425_4503: VacB and RNase II family 3'-5' exoribonuclease [K12573; EC 3.1.13.1]
* Cyan7425_4475: DEAD/DEAH box helicase domain protein [K05592; EC 5.6.2.7]
* Cyan7425_2792: ATP-dependent DNA helicase, RecQ family [K03654; EC 5.6.2.4]
* Cyan7425_4141: ATP-dependent DNA helicase, RecQ family [K03654; EC 5.6.2.4]
* Cyan7425_4360: beta-lactamase domain protein [K12574; EC 3.1.-.-]
* Cyan7425_4127: chaperone protein DnaK [K04043]
* Cyan7425_4187: chaperone protein DnaK [K04043]
* Cyan7425_4693: chaperone protein DnaK [K04043]
* Cyan7425_2334: chaperonin GroEL [K04077; EC 5.6.1.7]
* Cyan7425_5137: chaperonin GroEL [K04077; EC 5.6.1.7]
* Cyan7425_0550: conserved hypothetical protein [K03666]
* Cyan7425_1977: Polyphosphate kinase [K00937; EC 2.7.4.1]
* Cyan7425_4578: Polyphosphate kinase [K00937; EC 2.7.4.1]
* Cyan7425_4669: protein of unknown function DUF344 [K22468; EC 2.7.4.34]
